MapMan bin: External stimuli response > salinity > gibberellin-abscisic acid signalling pathways crosstalk > E3 ubiquitin ligase *(XERICO)
Species: Solanum tuberosum
Database: MapMan bin assignment (Mercator4 v7, UniTato)
Identifier: 26.7.2.2
Parent bin: External stimuli response > salinity > gibberellin-abscisic acid signalling pathways crosstalk

Genes assigned to this bin (3):
- Soltu.DM.05G017250
- Soltu.DM.07G014970
- Soltu.DM.12G023780
